IMP biosynthesis via salvage pathway in Flintibacter faecis

Class: Purine metabolism. Proteins placed by automatic annotation (unreviewed entries).

Sub-pathway: IMP from hypoxanthine
Step 1 of 1: hypoxanthine phosphoribosyltransferase (EC 2.4.2.8). Genes: hpt (H8S55_10255, A0A8J6IYK5)
  GMP + diphosphate = guanine + 5-phospho-alpha-D-ribose 1-diphosphate [RHEA:25424]
  IMP + diphosphate = hypoxanthine + 5-phospho-alpha-D-ribose 1-diphosphate [RHEA:17973]
